Organism: Sideroxydans lithotrophicus ES-1, genome GCF_000025705.1 (Betaproteobacteria); 4 of 24 orthologous groups of one pathway present.

- CysG, Uroporphyrinogen-III C-methyltransferase (COG0007; EC 2.1.1.107): SLIT_RS08360 (WP_013029803.1, 458 aa)
- CobB, Cobyrinic acid a,c-diamide synthase (COG1797; EC 6.3.5.9;EC6.3.5.11): SLIT_RS08370 (WP_013029805.1, 489 aa)
- PduO, Cob(II)alamin adenosyltransferase (COG2096; EC 2.5.1.17): SLIT_RS11995 (WP_013030523.1, 176 aa)
- CbiB, Cobalamin biosynthesis protein CobD/CbiB (COG1270; EC 6.3.1.10): SLIT_RS05175 (WP_013029172.1, 311 aa)
Not found in this genome: CobF (COG2243), CobJ (COG1010), CobM (COG2875), CobK (COG2099), CobL (COG2241), CobL (COG2242), CobH (COG2082), CobN (COG1429), CobT2 (COG4547), BtuR (COG2109), CobQ (COG1492), CobY (COG2266), CobU (COG2087), CobS (COG0368), CbiK (COG4822), SirB (COG2138), CbiG (COG2073), CbiD (COG1903), CobT (COG2038), CbiZ (COG1865)

Pathway or system: Cobalamine/B12 biosynthesis.
